Nucleotide excision repair - Neorhizobium sp. SOG26
KEGG pathway neo03420
Organism: Neorhizobium sp. SOG26 (Prokaryotes > Bacteria > Alphaproteobacteria > Neorhizobium)
Derived from the reference map by orthology, which does not show that the pathway is active here.
Class: Genetic Information Processing > Replication and repair

[Genes]
- mfd (CYG48_07025): transcription-repair coupling factor [K03723; EC 5.6.2.4]
- CYG48_17095: hypothetical protein [K03723; EC 5.6.2.4]
- CYG48_07075: excinuclease ABC subunit A [K03701]
- CYG48_07630: excinuclease ABC subunit UvrB [K03702]
- CYG48_03895: excinuclease ABC subunit C [K03703]
- CYG48_08295: ATP-dependent DNA helicase [K03657; EC 5.6.2.4]
- CYG48_11090: ATP-dependent DNA helicase [K03657; EC 5.6.2.4]
- CYG48_15955: DNA polymerase I [K02335; EC 2.7.7.7]
- CYG48_08355: DNA ligase (NAD(+)) LigA [K01972; EC 6.5.1.2]
